Amino sugar and nucleotide sugar metabolism in unclassified Lachnoclostridium (metagenomic species pangenome msp_0780)
Subsystem of Gut microbiome atlas model msp_0780, a genome-scale metabolic model of unclassified Lachnoclostridium (metagenomic species pangenome msp_0780). It holds 12 reactions.
The model file names no subsystems; reactions are grouped by the subsystem or pathway that their identifiers have in BiGG, VMH, KEGG or MetaCyc, so a group may be only a fragment of its pathway.

- H2O + Chitobiose → 2 N-Acetyl-D-glucosamine in the cytosol. Hexosaminidase (EC 3.2.1.52), no gene assigned.
- D-Glucosamine1-phosphate ⇌ D-Glucosamine phosphate in the cytosol. D-Glucosamine 1-phosphate 1,6-phosphomutase (EC 5.4.2.10, 5.4.2.2), no gene assigned.
- CDP-glucose → H2O + CDP-4-dehydro-6-deoxy-D-glucose in the cytosol. CDPglucose 4,6-hydro-lyase (EC 4.2.1.45), no gene assigned.
- NADH + H+ + CDP-4-dehydro-6-deoxy-D-glucose → H2O + NAD + CDP-4-dehydro-3,6-dideoxy-D-glucose in the cytosol. CDP-4-dehydro-3,6-dideoxy-D-glucose:NAD+ 3-oxydoreductase (EC 1.17.1.1), no gene assigned.
- NADPH + H+ + CDP-4-dehydro-6-deoxy-D-glucose → H2O + NADP + CDP-4-dehydro-3,6-dideoxy-D-glucose in the cytosol. CDP-4-dehydro-3,6-dideoxy-D-glucose:NADP+ 3-oxydoreductase (EC 1.17.1.1), no gene assigned.
- Acetyl-CoA + D-Glucosamine1-phosphate → CoA + H+ + N-Acetyl-D-glucosamine1-phosphate in the cytosol. Acetyl-CoA:D-glucosamine-1-phosphate N-acetyltransferase (EC 2.3.1.157, 2.3.1.4), no gene assigned.
- UTP + N-Acetyl-D-glucosamine1-phosphate ⇌ PPi + UDP-N-acetylglucosamine in the cytosol. UTP:N-acetyl-alpha-D-glucosamine-1-phosphate uridylyltransferase (EC 2.7.7.23), no gene assigned.
- UDP-N-acetylglucosamine ⇌ UDP-N-acetyl-D-mannosamine in the cytosol. UDP-N-acetyl-D-glucosamine 2-epimerase (EC 5.1.3.14), no gene assigned.
- H2O + UDP-N-acetyl-D-mannosamine → UDP + N-Acetyl-D-mannosamine in the cytosol. rxn01953 (EC 3.1.4.-, 5.1.3.14), no gene assigned.
- UDP-N-acetylglucosamine + Phosphoenolpyruvate ⇌ Phosphate + H+ + UDP-N-acetylglucosamine enolpyruvate in the cytosol. Phosphoenolpyruvate:UDP-N-acetyl-D-glucosamine (EC 2.5.1.7), no gene assigned.
- NADH + H+ + UDP-N-acetylglucosamine enolpyruvate → NAD + UDP-MurNAc in the cytosol. UDP-N-acetylmuramate:NADP+ oxidoreductase (EC 1.1.1.158), no gene assigned.
- NADPH + H+ + UDP-N-acetylglucosamine enolpyruvate → NADP + UDP-MurNAc in the cytosol. UDP-N-acetylmuramate:NADP+ oxidoreductase (EC 1.1.1.158), no gene assigned.